Xylene degradation - Cytobacillus solani
KEGG pathway csoa00622
Organism: Cytobacillus solani (Prokaryotes > Bacteria > Bacilli > Cytobacillus)
The steps and any description are KEGG's general ones. This genome's genes are matched to them by orthology.
Only part of this genome's gene assignments is listed here.
Class: Metabolism > Xenobiotics biodegradation and metabolism

Reactions:
- 4-Methylcatechol => 2-Hydroxy-5-methyl-cis,cis-muconic semialdehyde. 4-Methylcatechol + Oxygen <=> 2-Hydroxy-5-methyl-cis,cis-muconic semialdehyde (R05295, EC 1.13.11.2). Catalysed by catechol 2,3-dioxygenase: LIS82_08205.
- 2-Hydroxy-5-methyl-cis,cis-muconate <=> 2-Oxo-5-methyl-cis-muconate (R05389, EC 5.3.2.6). Catalysed by 4-oxalocrotonate tautomerase: LIS82_25485.
- 2,3-Dihydroxytoluene => 2-Hydroxy-6-keto-2,4-heptadienoate. 2,3-Dihydroxytoluene + Oxygen <=> 2-Hydroxy-6-keto-2,4-heptadienoate (R04089, EC 1.13.11.2). Catalysed by catechol 2,3-dioxygenase: LIS82_08205.
